Arachidonic acid metabolism - Malassezia japonica
KEGG pathway mjp00590
Organism: Malassezia japonica (Eukaryotes > Fungi > Basidiomycetes > Malasseziomycetes)
Projected from a reference pathway through KEGG orthologs, so not all of it need apply to this organism.
Only part of this genome's gene assignments is listed here.
Class: Metabolism > Lipid metabolism

[Reactions]
Leukotriene A4 => Leukotriene B4. Leukotriene A4 + H2O <=> Leukotriene B4 (R03057, EC 3.3.2.6). Catalysed by leukotriene-A4 hydrolase: LAP2 (85226770).
